# Predicted complex EPPIN-UMPS
Organism: Homo sapiens
Complex Portal accession: CPX-18324

Components:
EPPIN (Eppin, UniProt O95925)
UMPS (Uridine 5'-monophosphate synthase, UniProt P11172)

hu.MAP: huMAP3_01554.1
Evidence: machine learning method evidence used in automatic assertion (ECO:0008004)